Organism: Carica papaya
Source: MapMan bin assignment (PLAZA 5.0)

Transporter (7):
Cpa.g.sc44.67 Cpa.g.sc50.27 Cpa.g.c39890 Cpa.g.sc50.25 Cpa.g.sc26.18 Cpa.g.sc44.68 Cpa.g.sc3.46

Transporter (7):
Cpa.g.c28082.3, Cpa.g.c28082.5, Cpa.g.sc1.242, Cpa.g.sc1.59, Cpa.g.sc14.107, Cpa.g.sc44.30, Cpa.g.sc480.1

Transporter trafficking factor (1):
Cpa.g.sc128.69

MapMan bin: Nutrient uptake > phosphorus assimilation > phosphate uptake
Identifier: 25.3.2
Parent bin: Nutrient uptake > phosphorus assimilation
Child terms with annotated genes: Nutrient uptake > phosphorus assimilation > phosphate uptake > phosphate transporter (PHT1) (7); Nutrient uptake > phosphorus assimilation > phosphate uptake > phosphate transporter (PHO1) (7); Nutrient uptake > phosphorus assimilation > phosphate uptake > phosphate transporter trafficking factor (PHF1) (1)
